L-homocysteine biosynthesis in Thermofilum pendens Hrk 5

Class: Amino-acid biosynthesis. Proteins placed by automatic annotation (unreviewed entries).

Sub-pathway: L-homocysteine from S-adenosyl-L-homocysteine
Step 1 of 1: adenosylhomocysteinase (EC 3.13.2.1). Genes: ahcY (Tpen_0617, A1RXU1)
  S-adenosyl-L-homocysteine + H2O = L-homocysteine + adenosine [RHEA:21708]
